GDP-L-fucose biosynthesis via de novo pathway in Inhella inkyongensis

Class: Nucleotide-sugar biosynthesis. Proteins placed by automatic annotation (unreviewed entries).

Sub-pathway: GDP-L-fucose from GDP-alpha-D-mannose
Step 2 of 2: GDP-L-fucose synthase (EC 1.1.1.271). Genes: fcl (HNQ51_003738, A0A840S9T6)
  GDP-beta-L-fucose + NADP(+) = GDP-4-dehydro-alpha-D-rhamnose + NADPH + H(+) [RHEA:18885]
